Organism: Saccharum spontaneum
Source: WildsugarcaneCyc enzyme list, placed on PMN pathways by enzyme name (computationally predicted pathway/genome database)

Reaction steps:
1. ATP + L-methionine + H2O => S-adenosyl-L-methionine + phosphate + diphosphate (EC 2.5.1.6)
   enzyme: methionine adenosyltransferase, encoded by SSPON.03G0015040-1A, SSPON.03G0015850-1A, SSPON.03G0015850-1P, SSPON.03G0015040-2B, SSPON.03G0015850-2B, SSPON.03G0015850-2P, SSPON.03G0015850-3P, SSPON.03G0015850-3C, SSPON.03G0015040-3C, SSPON.03G0015850-4D
2. S-adenosyl-L-methionine => H+ + S-methyl-5'-thioadenosine + 1-aminocyclopropane-1-carboxylate (EC 4.4.1.14)
   enzyme: 1-aminocyclopropane-1-carboxylate synthase, encoded by SSPON.03G0022900-1A, SSPON.05G0004850-1A, SSPON.05G0004850-1P, SSPON.05G0004850-1T, SSPON.01G0046550-1P, SSPON.01G0046550-2D, SSPON.01G0046550-2P, SSPON.05G0004850-2B, SSPON.03G0022900-2B, SSPON.01G0046550-1B, SSPON.05G0004850-3D, SSPON.01G0049850-1B, SSPON.03G0022900-3C, SSPON.08G0016450-1A, SSPON.08G0016450-2D
3. S-methyl-5'-thioadenosine + H2O => 5-(methylsulfanyl)-D-ribose + adenine (EC 3.2.2.9, 3.2.2.16)
   enzyme: 5'-methylthioadenosine nucleosidase, encoded by SSPON.03G0024800-1A, SSPON.03G0024800-1P, SSPON.03G0024800-2B, SSPON.03G0024800-2P, SSPON.03G0024800-3P, SSPON.06G0002830-1A, SSPON.06G0002830-1P, SSPON.03G0024800-3C, SSPON.06G0002830-2C, SSPON.06G0028480-1C, SSPON.06G0002830-2P, SSPON.06G0002830-3D, SSPON.06G0002830-3P, SSPON.03G0024800-4D, SSPON.08G0030720-1D
4. ATP + 5-(methylsulfanyl)-D-ribose => H+ + ADP + S-methyl-5-thio-α-D-ribose 1-phosphate (EC 2.7.1.100)
   enzyme: MTR kinase, encoded by SSPON.05G0001320-1A, SSPON.05G0001320-1P, SSPON.05G0001320-1T, SSPON.05G0001320-2D, SSPON.05G0036800-1D
5. S-methyl-5-thio-α-D-ribose 1-phosphate => 5-(methylsulfanyl)-ribulose 1-phosphate (EC 5.3.1.23)
   enzyme: 5-methylthioribose-1-phosphate isomerase, encoded by SSPON.05G0016220-1A, SSPON.07G0009690-1A, SSPON.05G0016220-2B, SSPON.05G0016220-3C
6. 5-(methylsulfanyl)-ribulose 1-phosphate => 5-(methylsulfanyl)-2,3-dioxopentyl 1-phosphate + H2O (EC 4.2.1.109)
   enzyme: methylthioribulose-1-phosphate dehydratase, encoded by SSPON.03G0018000-1A, SSPON.06G0014070-1T, SSPON.06G0014070-4D, SSPON.03G0018000-2B, SSPON.03G0018000-3C, SSPON.06G0014070-1A, SSPON.06G0014070-2B, SSPON.06G0014070-3C
7. 5-(methylsulfanyl)-2,3-dioxopentyl 1-phosphate => H+ + 2-hydroxy-5-(methylsulfanyl)-3-oxopent-1-enyl 1-phosphate (EC 5.3.2.5)
   enzyme: 2,3-diketo-5-methylthio-1-phosphopentane enolase, encoded by SSPON.06G0014070-2B
8. 2-hydroxy-5-(methylsulfanyl)-3-oxopent-1-enyl 1-phosphate + H2O => 1,2-dihydroxy-5-(methylsulfanyl)pent-1-en-3-one + phosphate (EC 3.1.3.87)
   enzyme: 2-hydroxy-3-keto-5-methylthiopentenyl-1- phosphate phosphatase, encoded by SSPON.06G0014070-2B
9. 1,2-dihydroxy-5-(methylsulfanyl)pent-1-en-3-one + dioxygen => H+ + 4-(methylsulfanyl)-2-oxobutanoate + formate (EC 1.13.11.54)
   enzyme: 1,2-dihydroxy-5-(methylthio)pent-1-en-3-one:oxygen oxidoreductase (formate-forming), encoded by SSPON.01G0003310-5P, SSPON.01G0016590-2C, SSPON.01G0003310-2P, SSPON.01G0054310-1C, SSPON.01G0054320-1C, SSPON.01G0026420-1A, SSPON.01G0026460-1A, SSPON.01G0003310-4D, SSPON.01G0054310-2D, SSPON.01G0003310-2B, SSPON.01G0003310-3P, SSPON.01G0003310-4P, SSPON.01G0018360-2B, SSPON.01G0003310-3C, SSPON.01G0003310-1A, SSPON.01G0003310-1P, SSPON.01G0016590-1A, SSPON.01G0018360-1A
10. 2-oxoglutaramate + L-methionine <=> L-glutamine + 4-(methylsulfanyl)-2-oxobutanoate (EC 2.6.1)
   enzyme: 2-oxo-4-methylthiobutanoate-glutamine aminotransferase, encoded by SSPON.02G0013470-1A, SSPON.02G0037440-1B, SSPON.02G0013470-2C, SSPON.02G0037440-2D, SSPON.01G0019750-1A
11. 2-oxoglutaramate + H2O => 2-oxoglutarate + ammonium (EC 3.5.1.3, 3.5.1.111)
   enzyme: 2-oxoglutaramate amidase, encoded by SSPON.08G0012130-1A, SSPON.08G0012130-2B, SSPON.08G0012130-3C

Genes (83): SSPON.03G0015040-1A, SSPON.03G0015850-1A, SSPON.03G0015850-1P, SSPON.03G0015040-2B, SSPON.03G0015850-2B, SSPON.03G0015850-2P, SSPON.03G0015850-3P, SSPON.03G0015850-3C, SSPON.03G0015040-3C, SSPON.03G0015850-4D, SSPON.03G0022900-1A, SSPON.05G0004850-1A, SSPON.05G0004850-1P, SSPON.05G0004850-1T, SSPON.01G0046550-1P, SSPON.01G0046550-2D, SSPON.01G0046550-2P, SSPON.05G0004850-2B, SSPON.03G0022900-2B, SSPON.01G0046550-1B, SSPON.05G0004850-3D, SSPON.01G0049850-1B, SSPON.03G0022900-3C, SSPON.08G0016450-1A, SSPON.08G0016450-2D, SSPON.03G0024800-1A, SSPON.03G0024800-1P, SSPON.03G0024800-2B, SSPON.03G0024800-2P, SSPON.03G0024800-3P, SSPON.06G0002830-1A, SSPON.06G0002830-1P, SSPON.03G0024800-3C, SSPON.06G0002830-2C, SSPON.06G0028480-1C, SSPON.06G0002830-2P, SSPON.06G0002830-3D, SSPON.06G0002830-3P, SSPON.03G0024800-4D, SSPON.08G0030720-1D, SSPON.05G0001320-1A, SSPON.05G0001320-1P, SSPON.05G0001320-1T, SSPON.05G0001320-2D, SSPON.05G0036800-1D, SSPON.05G0016220-1A, SSPON.07G0009690-1A, SSPON.05G0016220-2B, SSPON.05G0016220-3C, SSPON.03G0018000-1A, SSPON.06G0014070-1T, SSPON.06G0014070-4D, SSPON.03G0018000-2B, SSPON.03G0018000-3C, SSPON.06G0014070-1A, SSPON.06G0014070-2B, SSPON.06G0014070-3C, SSPON.01G0003310-5P, SSPON.01G0016590-2C, SSPON.01G0003310-2P, SSPON.01G0054310-1C, SSPON.01G0054320-1C, SSPON.01G0026420-1A, SSPON.01G0026460-1A, SSPON.01G0003310-4D, SSPON.01G0054310-2D, SSPON.01G0003310-2B, SSPON.01G0003310-3P, SSPON.01G0003310-4P, SSPON.01G0018360-2B, SSPON.01G0003310-3C, SSPON.01G0003310-1A, SSPON.01G0003310-1P, SSPON.01G0016590-1A, SSPON.01G0018360-1A, SSPON.02G0013470-1A, SSPON.02G0037440-1B, SSPON.02G0013470-2C, SSPON.02G0037440-2D, SSPON.01G0019750-1A, SSPON.08G0012130-1A, SSPON.08G0012130-2B, SSPON.08G0012130-3C

Pathway name: L-methionine salvage cycle II (plants)

Identifier: PWY-7270
Synonyms: 5'-methylthioadenosine cycle; superpathway of L-methionine recycling (plants); MTA cycle; Yang cycle
Pathway class: L-methionine Salvage
Sub-pathways: S-methyl-5-thio-α-D-ribose 1-phosphate degradation I; S-methyl-5'-thioadenosine degradation I; S-adenosyl-L-methionine biosynthesis
Linked pathways: S-adenosyl-L-methionine -> spermidine biosynthesis I -> spermine biosynthesis; 1-aminocyclopropane-1-carboxylate -> ethylene biosynthesis I (plants)
Evidence in the reference record: experimental
References: PMID 19946895, 20345605

Summary (from the reference record of this pathway):
The biosynthesis of several important metabolites involves the consumption of L-methionine through the utilization of S-adenosyl-L-methionine (SAM), in a reaction that releases S-methyl-5'-thioadenosine (MTA). These metabilites include polyamines (see spermine biosynthesis, spermidine biosynthesis I and aminopropylcadaverine biosynthesis), ethene (see ethylene biosynthesis I (plants)), and bacterial auto-inducers (see autoinducer AI-1 biosynthesis). S-methyl-5'-thioadenosine is a strong inhibitor of polyamine biosynthesis and transmethylation reactions, and its concentration is tightly regulated through the methionine salvage cycle, where MTA is recycled through a series of reactions back to L-methionine. The methionine salvage pathway, also called the Yang cycle, is present with some variations in all types of organisms [PMID 19946895] (Escherichia coli is a notorious exception). It has been partially characterized from a number of organisms, including bacteria [PMID 8227039, 7852397, 8694776, 9880484, 11371200], plants, yeast [PMID 3906034], protozoal parasites [PMID 8585735, 11443076] and rat [PMID 7007366, 7068632, 7852397]. The pathway was best studied in the Gram-negative bacterium Klebsiella pneumoniae. While most of the pathway is conserved among all organisms, several variants exist that differ in the initial steps of the pathway, between S-methyl-5'-thioadenosine (MTA) and 5-methylthioribulose 1-phosphate (MTRP). These variants, describing bacteria and plants, higher eukaryotes, and protozoa, are described by several pathways under S-methyl-5'-thioadenosine Degradation. This metabolic differences in the early steps of the methionine salvage pathway are being exploited for developing new drugs targeted against pathogenic microorganisms [PMID 2854458, 2153115, 1929327]. Several variants of the methionine salvage cycle are available in MetaCyc. The pathway shown here operates in plants and includes a reaction leading to ethene biosynthesis. About This Pathway The pathway shown here depicts the formation of MTA by the production of ethene, although MTA is also formed during the biosynthesis of other compounds, such polyamines (as described in L-methionine salvage cycle I (bacteria and plants)) and phytosiderophores (as described in 2'-deoxymugineic acid phytosiderophore biosynthesis). The pathway was discovered in plants by Baur and Yang while studying ethylene biosynthesis in apple fruit tissue. They noticed that although initial methionine quantities were only sufficient for the production of ethylene for a few hours, ethylene was being produced for months. Since no volatile sulfur was detected, they had concluded that the methionine pool had to be replenished during ethylene production. Indeed, the pathway plays an important role in plants by preventing the depletion of methionine pools during times of ethylene production. When 1-aminocyclopropane-1-carboxylate is siphoned off to produce ethylene, the methylthio group of S-methyl-5'-thioadenosine (MTA) is recycled to methionine via this pathway. Unlike in higher eukaryotes, where the recycling of MTA to methionine starts with phosphorolytic cleavage by EC 2.4.2.28, S-methyl-5′-thioadenosine phosphorylase to yield S-methyl-5-thio-α-D-ribose 1-phosphate, in most bacteria and plants this conversion is achieved by the action of two enzymes - EC 3.2.2.16, methylthioadenosine nucleosidase and EC 2.7.1.100, S-methyl-5-thioribose kinase, via the intermediate S-methyl-5-thio-D-ribose [PMID 8694776, 10574451] (see S-methyl-5'-thioadenosine degradation I). Once S-methyl-5-thio-α-D-ribose 1-phosphate is formed, it is recycled back to L-methionine in 6 steps, comprising an isomerase, a dehydratase, an enolase, a phosphatase, an oxygenase, and a transaminase. The last enzyme, a glutamine-dependent transaminase, produces the byproduct 2-oxoglutaramate, which is believed to be toxic. Thus an additional enzyme, an ω-amidase that converts the latter to 2-oxoglutarate, is also considered a part of the pathway [PMID 24837359]. A note about EC 1.13.11.54, acireductone dioxygenase [iron(II)-requiring] The reaction catalyzed by EC 1.13.11.54, acireductone dioxygenase [iron(II)-requiring], can occur non-enzymatically in the presence of air. It is yet unknown whether the non-enzymatic reaction occurs in vivo [PMID 7852397]. If the enzyme that usually catalyzes this reaction binds a Ni2+ instead of Fe2+, it catalyzes a different reaction (EC 1.13.11.53, acireductone dioxygenase (Ni2+-requiring)), forming a shunt of the methionine salvage pathway (see 3-methylthiopropanoate biosynthesis) [PMID 7852397, 9880484, 11371200]. While the purpose of this shunt is yet unknown, it has been suggested that it may provide a mechanism for regulating L-methionine levels in vivo [PMID 11371200].
